Burkholderiaceae bacterium UC74_6

Carbohydrate-active enzymes of this genome, by CAZy family (locus or protein name [GenBank protein]).
Taxonomy ID: 3350254
Lineage: cellular organisms; Bacteria; Pseudomonadati; Pseudomonadota; Betaproteobacteria; Burkholderiales; Burkholderiaceae; unclassified Burkholderiaceae
Glycoside Hydrolases (GH) in 94 proteins; GlycosylTransferases (GT) in 42 proteins; Polysaccharide Lyases (PL) in 3 proteins; Carbohydrate Esterases (CE) in 10 proteins; Carbohydrate-Binding Modules (CBM) in 17 proteins

GH1
  ACFJGW_05710 [XHS79469.1]
  ACFJGW_08075 [XHS79925.1]
  ACFJGW_19145 [XHS77809.1]
  ACFJGW_03525 (fragment) [XHS80515.1]
GH2
  ACFJGW_11040 [XHS80481.1]
  ACFJGW_17050 [XHS77412.1]
  ACFJGW_16910 (GalA) [XHS77386.1]
  ACFJGW_16800 (GalA) [XHS77365.1]
  ACFJGW_12305 (fragment) [XHS76511.1]
GH2+GH9
  ACFJGW_16915 [XHS77387.1]
GH3
  ACFJGW_07765 (NagZ) [XHS79868.1]
  ACFJGW_05720 [XHS79471.1]
  ACFJGW_11185 [XHS76305.1]
GH5
  ACFJGW_11025 [XHS80478.1]
  ACFJGW_19200 [XHS77820.1]
GH5+CBM85
  ACFJGW_18345 [XHS77661.1]
GH10
  ACFJGW_11290 [XHS76325.1]
GH11
  ACFJGW_02295 [XHS78819.1]
GH13
  ACFJGW_02870 (GlgB) [XHS78929.1]
  ACFJGW_02915 [XHS78938.1]
  ACFJGW_02920 [XHS78939.1]
  ACFJGW_02910 [XHS78937.1]
  ACFJGW_09345 [XHS80164.1]
  ACFJGW_02840 [XHS78923.1]
  ACFJGW_12725 [XHS76593.1]
GH16
  ACFJGW_08070 [XHS79924.1]
GH18
  ACFJGW_06880 [XHS79695.1]
GH19
  ACFJGW_07135 (fragment) [XHS79746.1]
GH20
  ACFJGW_09950 (fragment) [XHS80276.1]
GH23
  ACFJGW_16045 [XHS77219.1]
  ACFJGW_02640 [XHS78884.1]
  ACFJGW_10280 (fragment) [XHS80340.1]
  ACFJGW_09430 [XHS80177.1]
  ACFJGW_13875 [XHS76816.1]
GH23+CBM50+CBM50
  ACFJGW_12875 [XHS76621.1]
GH27
  ACFJGW_16805 [XHS77366.1]
  ACFJGW_04405 [XHS79220.1]
  ACFJGW_11065 [XHS80486.1]
GH29
  ACFJGW_04395 [XHS79218.1]
  ACFJGW_04390 [XHS79217.1]
  ACFJGW_17040 [XHS77410.1]
GH29+CBM32
  ACFJGW_04375 [XHS79214.1]
GH30
  ACFJGW_05680 [XHS79463.1]
GH31
  ACFJGW_19110 (YicI) [XHS77802.1]
  ACFJGW_16820 [XHS77369.1]
  ACFJGW_00405 [XHS78466.1]
GH35
  ACFJGW_11160 [XHS76301.1]
  ACFJGW_00440 [XHS78473.1]
  ACFJGW_17025 [XHS77407.1]
  ACFJGW_19130 [XHS77806.1]
GH39
  ACFJGW_19165 [XHS77813.1]
  ACFJGW_16825 [XHS77370.1]
GH42
  ACFJGW_04385 [XHS79216.1]
  ACFJGW_16815 [XHS77368.1]
GH43
  ACFJGW_01450 [XHS78661.1]
  ACFJGW_01525 [XHS78676.1]
  ACFJGW_01430 [XHS78658.1]
  ACFJGW_01495 [XHS78670.1]
GH43+CBM91
  ACFJGW_08385 (fragment) [XHS79986.1]
  ACFJGW_19160 [XHS77812.1]
  ACFJGW_11130 [XHS76295.1]
GH51
  ACFJGW_01500 [XHS78671.1]
  ACFJGW_19205 [XHS77821.1]
  ACFJGW_01445 [XHS78660.1]
GH55
  ACFJGW_19710 [XHS77922.1]
GH67
  ACFJGW_11140 [XHS76297.1]
GH73
  ACFJGW_13280 (FlgJ) [XHS76700.1]
GH74
  ACFJGW_19135 [XHS77807.1]
  ACFJGW_16980 (fragment) [XHS77399.1]
  ACFJGW_16830 [XHS77371.1]
GH77
  ACFJGW_02880 (MalQ) [XHS78931.1]
GH94
  ACFJGW_14125 [XHS76866.1]
GH95
  ACFJGW_19140 [XHS77808.1]
  ACFJGW_17035 [XHS77409.1]
GH97
  ACFJGW_01490 [XHS78669.1]
  ACFJGW_01800 [XHS78726.1]
  ACFJGW_17045 [XHS77411.1]
  ACFJGW_09350 [XHS80165.1]
GH102
  ACFJGW_06990 [XHS79717.1]
GH103
  ACFJGW_18880 (MltB) [XHS77759.1]
GH109
  ACFJGW_00380 [XHS78461.1]
GH115
  ACFJGW_11170 (fragment) [XHS76302.1]
GH128
  ACFJGW_14180 [XHS76877.1]
GH144
  ACFJGW_14150 [XHS76871.1]
  ACFJGW_19815 [XHS77943.1]
GH146
  ACFJGW_01455 [XHS78662.1]
GHnc
  ACFJGW_15335 [XHS77088.1]
  ACFJGW_07775 [XHS79870.1]
GT2
  ACFJGW_06485 [XHS79618.1]
  ACFJGW_10070 [XHS80300.1]
  ACFJGW_10540 [XHS80390.1]
  ACFJGW_13145 [XHS76673.1]
  ACFJGW_10090 [XHS80304.1]
  ACFJGW_10555 [XHS80392.1]
  ACFJGW_15565 [XHS77132.1]
  ACFJGW_20010 [XHS77982.1]
GT4
  ACFJGW_10550 (fragment) [XHS80545.1]
  ACFJGW_17645 [XHS77527.1]
  ACFJGW_09990 [XHS80284.1]
  ACFJGW_10545 (fragment) [XHS80391.1]
  ACFJGW_02400 [XHS78837.1]
  ACFJGW_09985 [XHS80283.1]
  ACFJGW_16605 [XHS77328.1]
  ACFJGW_17630 [XHS77524.1]
  ACFJGW_02505 [XHS78857.1]
  ACFJGW_10075 [XHS80301.1]
  ACFJGW_17635 [XHS77525.1]
  ACFJGW_02385 [XHS78834.1]
GT9
  ACFJGW_20525 [XHS78083.1]
  ACFJGW_20520 [XHS78082.1]
GT19
  ACFJGW_20930 (LpxB) [XHS78160.1]
GT26
  ACFJGW_10570 [XHS80395.1]
GT28
  ACFJGW_01135 (MurG) [XHS78602.1]
GT30
  ACFJGW_15900 [XHS77190.1]
GT35
  ACFJGW_02865 [XHS78928.1]
GT41
  ACFJGW_13190 (fragment) [XHS76682.1]
  ACFJGW_19320 [XHS77844.1]
  ACFJGW_03575 [XHS80516.1]
GT51
  ACFJGW_08700 [XHS80046.1]
  ACFJGW_18405 [XHS77672.1]
  ACFJGW_09700 [XHS80227.1]
GT84+GH189+GH94
  ACFJGW_19880 [XHS77956.1]
GT102
  ACFJGW_18520 (fragment) [XHS77690.1]
GT104
  ACFJGW_15175 (EarP) [XHS77063.1]
  ACFJGW_15080 (EarP) [XHS77045.1]
GT119
  ACFJGW_01140 (FtsW) [XHS78603.1]
  ACFJGW_06580 (RodA) [XHS79636.1]
GTnc
  ACFJGW_17590 [XHS77516.1]
  ACFJGW_02785 [XHS78912.1]
  ACFJGW_17660 [XHS77530.1]
PL1+CBM108
  ACFJGW_20405 [XHS78060.1]
PL22
  ACFJGW_01025 [XHS78580.1]
CE4
  ACFJGW_09235 (PuuE) [XHS80142.1]
  ACFJGW_19225 [XHS77825.1]
CE8+PL1
  ACFJGW_01020 [XHS78579.1]
CE9
  ACFJGW_07755 (NagA) [XHS79866.1]
  ACFJGW_00430 (NagA) [XHS78471.1]
CE11
  ACFJGW_01100 (LpxC) [XHS78595.1]
CE12
  ACFJGW_01065 [XHS78588.1]
CE17+CE2
  ACFJGW_11035 [XHS80480.1]
CE20
  ACFJGW_16810 [XHS77367.1]
CBM13
  ACFJGW_00385 [XHS78462.1]
  ACFJGW_00390 [XHS78463.1]
CBM32
  ACFJGW_14185 [XHS76878.1]
  ACFJGW_14130 [XHS76867.1]
CBM48+GH13
  ACFJGW_02925 [XHS78940.1]
  ACFJGW_02875 (GlgX) [XHS78930.1]
CBM50
  ACFJGW_18360 [XHS77664.1]
  ACFJGW_02770 [XHS78909.1]
  ACFJGW_18140 [XHS77622.1]
CBM88+GH9
  ACFJGW_04380 [XHS79215.1]